Spermidine biosynthesis in Clostridium luticellarii

Class: Amine and polyamine biosynthesis. Proteins placed by automatic annotation (unreviewed entries).

Sub-pathway: spermidine from putrescine
Step 1 of 1: spermidine synthase (EC 2.5.1.16). Genes: speE (CLLU_07810, A0A2T0BQZ4)
  S-adenosyl 3-(methylsulfanyl)propylamine + putrescine = S-methyl-5'-thioadenosine + spermidine + H(+) [RHEA:12721]
